One carbon pool by folate in Paenibacillus terrae (strain HPL-003)
Subsystem of Path2Models BMID000000140306, a genome-scale metabolic model of Paenibacillus terrae (strain HPL-003). It holds 21 reactions and 16 genes.
The model assigns no subsystems; reactions are grouped by the KEGG pathway of their KEGG reaction, so a group may be only a fragment of its pathway. Arrows are two-way because the pipeline did not curate directions.

1. 5,10-Methylenetetrahydrofolate:dUMP C-methyltransferase (MNXR5095_i), EC 2.1.1.45
   (6R)-5,10-methylenetetrahydrofolate + dUMP <-> dTMP + dihydrofolate(2-)  (intracellular)
   Genes: HPL003_20295

2. 5,6,7,8-tetrahydrofolate:NAD+ oxidoreductase (MNXR14705_i), EC 1.5.1.3
   H(+) + NADH(2-) + dihydrofolate(2-) <-> (6S)-5,6,7,8-tetrahydrofolate + NAD(+)  (intracellular)
   Genes: HPL003_20300

3. dihydrofolate:NAD+ oxidoreductase (MNXR14999_i), EC 1.5.1.3
   H(+) + NADH(2-) + folate <-> dihydrofolate(2-) + NAD(+)  (intracellular)
   Genes: HPL003_20300

4. 5,6,7,8-tetrahydrofolate:NADP+ oxidoreductase (MNXR1561_i), EC 1.5.1.3
   H(+) + dihydrofolate(2-) + NADPH <-> NADP(+) + (6S)-5,6,7,8-tetrahydrofolate  (intracellular)
   Genes: HPL003_20300

5. dihydrofolate:NADP+ oxidoreductase (MNXR2269_i), EC 1.5.1.3
   H(+) + NADPH + folate <-> dihydrofolate(2-) + NADP(+)  (intracellular)
   Genes: HPL003_20300

6. 5,10-methylenetetrahydrofolate:NADP+ oxidoreductase (MNXR3642_i), EC 1.5.1.5
   (6R)-5,10-methylenetetrahydrofolate + NADP(+) <-> (6R)-5,10-methenyltetrahydrofolate + NADPH  (intracellular)
   Genes: HPL003_12320 or HPL003_24070

7. R04326 (MNXR15637_i), EC 2.1.2.2
   H2O + N(1)-(5-phospho-D-ribosyl)glycinamide(1-) + (6R)-5,10-methenyltetrahydrofolate <-> 2 H(+) + N(2)-formyl-N(1)-(5-phospho-D-ribosyl)glycinamide(2-) + (6S)-5,6,7,8-tetrahydrofolate  (intracellular)
   Genes: HPL003_11810 or HPL003_22950

8. 10-Formyltetrahydrofolate:5'-phosphoribosylglycinamide formyltransferase (MNXR2551_i), EC 2.1.2.2
   H(+) + N(2)-formyl-N(1)-(5-phospho-D-ribosyl)glycinamide(2-) + (6S)-5,6,7,8-tetrahydrofolate <-> 10-formyltetrahydrofolate(2-) + N(1)-(5-phospho-D-ribosyl)glycinamide(1-)  (intracellular)
   Genes: HPL003_11810 or HPL003_22950 or HPL003_11815 or HPL003_14445

9. 10-Formyltetrahydrofolate:5'-phosphoribosyl-5-amino-4-imidazolecarboxamide formyltransferase (MNXR588_i), EC 2.1.2.3
   10-formyltetrahydrofolate(2-) + 5-amino-1-(5-phospho-D-ribosyl)imidazole-4-carboxamide(2-) <-> 5-formamido-1-(5-phospho-D-ribosyl)imidazole-4-carboxamide(2-) + (6S)-5,6,7,8-tetrahydrofolate  (intracellular)
   Genes: HPL003_11815 or HPL003_11810 or HPL003_14445 or HPL003_22950

10. 5,10-Methylenetetrahydrofolate:glycine hydroxymethyltransferase (MNXR2619_i), EC 2.1.2.1
   (6R)-5,10-methylenetetrahydrofolate + H2O + glycine <-> L-serine + (6S)-5,6,7,8-tetrahydrofolate  (intracellular)
   Genes: HPL003_04815 or HPL003_27550

11. S-aminomethyldihydrolipoylprotein:(6S)-tetrahydrofolate aminomethyltransferase (ammonia-forming) (MNXR55550_i), EC 2.1.2.10
   NH4(+) + dihydrolipoylprotein + (6R)-5,10-methylenetetrahydrofolate <-> (6S)-5,6,7,8-tetrahydrofolate + S(8)-aminomethyldihydrolipoylprotein  (intracellular)
   Genes: HPL003_27550 or HPL003_04815

12. 5-Methyltetrahydrofolate:L-homocysteine S-methyltransferase (MNXR3495_i), EC 2.1.1.13, 2.1.1.14
   L-methionine zwitterion + (6S)-5,6,7,8-tetrahydrofolate <-> homocysteine zwitterion + 5-methyltetrahydrofolate(2-)  (intracellular)
   Genes: HPL003_20120 or HPL003_05390 or HPL003_06625 or HPL003_24490

13. 10-Formyltetrahydrofolate amidohydrolase (MNXR2317_i), EC 3.5.1.10
   H2O + 10-formyltetrahydrofolate(2-) <-> H(+) + formate + (6S)-5,6,7,8-tetrahydrofolate  (intracellular)
   Genes: HPL003_14740

14. Formate:tetrahydrofolate ligase (ADP-forming) (MNXR2319_i), EC 3.5.4.9, 6.3.4.3
   ATP + formate + (6S)-5,6,7,8-tetrahydrofolate <-> 10-formyltetrahydrofolate(2-) + ADP + phosphate  (intracellular)
   Genes: HPL003_14445 or HPL003_11810 or HPL003_11815 or HPL003_22950

15. 5,10-Methenyltetrahydrofolate 5-hydrolase (decyclizing) (MNXR3641_i), EC 3.5.4.9, 6.3.4.3
   H2O + (6R)-5,10-methenyltetrahydrofolate <-> H(+) + 10-formyltetrahydrofolate(2-)  (intracellular)
   Genes: HPL003_12320 or HPL003_24070

16. 5,6,7,8-tetrahydrofolate:NAD+ oxidoreductase (MNXR14706_i), EC 1.5.1.3
   2 H(+) + 2 NADH(2-) + folate <-> (6S)-5,6,7,8-tetrahydrofolate + 2 NAD(+)  (intracellular)
   Genes: HPL003_20300

17. 5,10-methylenetetrahydrofolate:NAD+ oxidoreductase (MNXR3643_i), EC 1.5.1.15, 1.5.1.5
   (6R)-5,10-methylenetetrahydrofolate + NAD(+) <-> NADH(2-) + (6R)-5,10-methenyltetrahydrofolate  (intracellular)
   Genes: HPL003_12320 or HPL003_24070

18. 5-Formyltetrahydrofolate cyclo-ligase (ADP-forming) (MNXR55443_i), EC 6.3.3.2
   H(+) + ATP + 5-Formyltetrahydrofolate <-> H(+) + (6R)-5,10-methenyltetrahydrofolate + ADP + phosphate  (intracellular)
   Genes: HPL003_14195

19. S-Aminomethyldihydrolipoylprotein:(6S)-tetrahydrofolate aminomethyltransferase (ammonia-forming) (MNXR55428_i), EC 2.1.2.10
   H2O + (6R)-5,10-methenyltetrahydrofolate <-> H(+) + 5-Formyltetrahydrofolate  (intracellular)
   Genes: HPL003_27550

20. 5,6,7,8-tetrahydrofolate:NADP+ oxidoreductase (MNXR14707_i), EC 1.5.1.3
   2 H(+) + 2 NADPH + folate <-> 2 NADP(+) + (6S)-5,6,7,8-tetrahydrofolate  (intracellular)
   Genes: HPL003_20300

21. 5,10-Methylenetetrahydrofolate:D-alanine 2-hydroxymethyltransferase (MNXR14750_i), EC 2.1.2.7
   D-alanine zwitterion + (6R)-5,10-methylenetetrahydrofolate + H2O <-> 2-methylserine zwitterion + (6S)-5,6,7,8-tetrahydrofolate  (intracellular)
   Genes: HPL003_04815 or HPL003_27550

Genes: HPL003_11810, HPL003_22950, HPL003_11815, HPL003_14445, HPL003_20295, HPL003_04815, HPL003_27550, HPL003_20120, HPL003_05390, HPL003_06625, HPL003_24490, HPL003_14740, HPL003_20300, HPL003_12320, HPL003_24070, HPL003_14195